# Riboflavin metabolism - Mycoplasma sp. (ex Biomphalaria glabrata)
KEGG pathway myg00740
Organism: Mycoplasma sp. (ex Biomphalaria glabrata) (Prokaryotes > Bacteria > Mycoplasmatota > Mycoplasma)
The steps and any description are KEGG's general ones. This genome's genes are matched to them by orthology.
Class: Metabolism > Metabolism of cofactors and vitamins

## Reactions
Riboflavin => FMN. ATP + Riboflavin <=> ADP + FMN (R00549, EC 2.7.1.26). Catalysed by riboflavin kinase / FMN adenylyltransferase: ASO20_02735.
FMN => FAD. ATP + FMN <=> Diphosphate + FAD (R00161, EC 2.7.7.2). Catalysed by riboflavin kinase / FMN adenylyltransferase: ASO20_02735.
